MapMan bin: RNA biosynthesis > DNA-dependent RNA polymerase (Pol) complexes > Pol II catalytic components > subunit 2
Species: Miscanthus sinensis
Database: MapMan bin assignment (PLAZA 5.0)
Identifier: 15.1.2.2
Parent bin: RNA biosynthesis > DNA-dependent RNA polymerase (Pol) complexes > Pol II catalytic components

Genes assigned to this bin (1):
- Misin01G133500
